A KEGG organism pathway
Organism: Setaria italica (foxtail millet) (Eukaryotes > Plants > Monocots > Grass family)
Genes are placed on KEGG's reference pathway by orthology. The organism may not use every step.

[Reaction sequence 1]
1. L-Glutamate => N-Acetyl-L-glutamate. Acetyl-CoA + L-Glutamate <=> CoA + N-Acetyl-L-glutamate (R00259, EC 2.3.1.1). Catalysed by glutamate N-acetyltransferase / amino-acid N-acetyltransferase: 101772146; amino-acid N-acetyltransferase: 101773856, 101786322.
2. N-Acetyl-L-glutamate => N-Acetyl-L-glutamate 5-phosphate. ATP + N-Acetyl-L-glutamate <=> ADP + N-Acetyl-L-glutamate 5-phosphate (R02649, EC 2.7.2.8). Catalysed by acetylglutamate kinase: 101785414, 101763731.
3. N-Acetyl-L-glutamate 5-phosphate => N-Acetyl-L-glutamate 5-semialdehyde. N-Acetyl-L-glutamate 5-semialdehyde + Orthophosphate + NADP+ <=> N-Acetyl-L-glutamate 5-phosphate + NADPH + H+ (R03443, EC 1.2.1.38). Catalysed by N-acetyl-gamma-glutamyl-phosphate reductase: 101753911.
4. N-Acetyl-L-glutamate 5-semialdehyde => N-Acetylornithine. N-Acetylornithine + 2-Oxoglutarate <=> N-Acetyl-L-glutamate 5-semialdehyde + L-Glutamate (R02283, EC 2.6.1.11). Catalysed by acetylornithine aminotransferase: 101753618.
5. N-Acetylornithine => L-Ornithine. N-Acetylornithine + H2O <=> Acetate + L-Ornithine (R00669, EC 3.5.1.14, 3.5.1.16). Catalysed by acetylornithine deacetylase: 101782595; aminoacylase: 101785165, 101779195. Alternatively: N-Acetylornithine + L-Glutamate <=> L-Ornithine + N-Acetyl-L-glutamate (R02282, EC 2.3.1.35). Catalysed by glutamate N-acetyltransferase / amino-acid N-acetyltransferase: 101772146.

[Reaction sequence 2]
1. Carbamoyl phosphate + L-Ornithine => L-Citrulline. Carbamoyl phosphate + L-Ornithine <=> Orthophosphate + L-Citrulline (R01398, EC 2.1.3.3). Catalysed by ornithine carbamoyltransferase: 101785690.
2. L-Citrulline + L-Aspartate => N-(L-Arginino)succinate. ATP + L-Citrulline + L-Aspartate <=> AMP + Diphosphate + N-(L-Arginino)succinate (R01954, EC 6.3.4.5). Catalysed by argininosuccinate synthase: 101753076.
3. N-(L-Arginino)succinate => L-Arginine + Fumarate. N-(L-Arginino)succinate <=> Fumarate + L-Arginine (R01086, EC 4.3.2.1). Catalysed by argininosuccinate lyase: 101754451, 101757566.

[Further reactions]
  N-Acetyl-L-citrulline => L-Citrulline. N-Acetyl-L-citrulline + H2O <=> Acetate + L-Citrulline (R09107, EC 3.5.1.16). Catalysed by acetylornithine deacetylase: 101782595.
  Ammonia => L-Glutamine. ATP + L-Glutamate + Ammonia <=> ADP + Orthophosphate + L-Glutamine (R00253, EC 6.3.1.2). Catalysed by glutamine synthetase: 101772334, 101764285, 101757176, 101754854.
  L-Arginine => L-Ornithine + Urea. L-Arginine + H2O <=> L-Ornithine + Urea (R00551, EC 3.5.3.1). Catalysed by arginase: 101778588.
  L-Glutamate <=> Ammonia. L-Glutamate + NAD+ + H2O <=> 2-Oxoglutarate + Ammonia + NADH + H+ (R00243, EC 1.4.1.3). Catalysed by glutamate dehydrogenase (NAD(P)+): 101755619, 101778373.
  L-Glutamate <=> Ammonia. L-Glutamate + NADP+ + H2O <=> 2-Oxoglutarate + Ammonia + NADPH + H+ (R00248, EC 1.4.1.3, 1.4.1.4). Catalysed by glutamate dehydrogenase (NAD(P)+): 101755619, 101778373; glutamate dehydrogenase (NADP+): 101783250.
  L-Arginine <=> L-Citrulline. 2 L-Arginine + 4 Oxygen + 3 NADPH + 3 H+ <=> 2 Nitric oxide + 2 L-Citrulline + 3 NADP+ + 4 H2O (R00557, EC 1.14.13.39). Catalysed by nitric oxide-associated protein 1, plant: 101766392.
  Urea => Ammonia + HCO3-. Urea + 2 H2O <=> HCO3- + 2 Ammonia (R13420, EC 3.5.1.5). Catalysed by urease: 101756217.
  2-Oxoglutarate => L-Glutamate. L-Alanine + 2-Oxoglutarate <=> Pyruvate + L-Glutamate (R00258, EC 2.6.1.2). Catalysed by alanine transaminase: 101783864, 101784434, 101784839; glutamate--glyoxylate aminotransferase: 101767913.
  2-Oxoglutarate => L-Glutamate. L-Aspartate + 2-Oxoglutarate <=> Oxaloacetate + L-Glutamate (R00355, EC 2.6.1.1). Catalysed by aspartate aminotransferase, chloroplastic: 101754781; aspartate aminotransferase, cytoplasmic: 101771115; aspartate aminotransferase, mitochondrial: 101760319, 101784980.

The pathway described above: Arginine biosynthesis - Setaria italica (foxtail millet)
KEGG pathway sita00220
Class: Metabolism > Amino acid metabolism

[Modules complete in this genome]
  Ornithine biosynthesis, glutamate => ornithine (M00028)
  Arginine biosynthesis, ornithine => arginine (M00844)
